RNA biosynthesis > transcriptional regulation > phosphatase-type transcription factor (DBP)
Quercus lobata, MapMan bin assignment (PLAZA 5.0)

Identifier: 15.5.36
Parent bin: RNA biosynthesis > transcriptional regulation

Genes assigned to this bin (7):
- LOC115950796 (probable protein phosphatase 2C 47)
- LOC115968628 (probable protein phosphatase 2C 27)
- LOC115971653 (Protein phosphatase 2C family protein)
- LOC115977161 (probable protein phosphatase 2C 27)
- LOC115995409 (probable protein phosphatase 2C 13)
- PP2CG1 (Protein phosphatase 2C family protein)
- QL12p031600
